DTDP-L-rhamnose biosynthesis in Paenibacillus ferrarius

Class: Carbohydrate biosynthesis. Proteins placed by automatic annotation (unreviewed entries).

Member: dTDP-4-dehydrorhamnose 3,5-epimerase (EC 5.1.3.13). Genes: BC351_31975 (A0A1V4HED3), BC351_27735 (A0A1V4HIL6)
  dTDP-4-dehydro-6-deoxy-alpha-D-glucose = dTDP-4-dehydro-beta-L-rhamnose [RHEA:16969]
Other members. Genes: BC351_09540 (A0A1V4HAJ9), BC351_09505 (A0A1V4HAP0), BC351_31960 (A0A1V4HEM7)
